A KEGG organism pathway
Organism: Vibrio ziniensis (Prokaryotes > Bacteria > other Gammaproteobacteria > Vibrio)
The steps and any description are KEGG's general ones. This genome's genes are matched to them by orthology.
Only part of this genome's gene assignments is listed here.

Reaction sequence 1 (genes listed for only part of it):
1. D-Galactose <=> alpha-D-Galactose (R10619, EC 5.1.3.3). Catalysed by aldose 1-epimerase: galM (G5S32_02850).
2. alpha-D-Galactose => alpha-D-Galactose 1-phosphate. ATP + alpha-D-Galactose <=> ADP + alpha-D-Galactose 1-phosphate (R01092, EC 2.7.1.6). Catalysed by galactokinase: galK (G5S32_02845).
3. alpha-D-Galactose 1-phosphate + UDP-glucose <=> UDP-alpha-D-galactose + D-Glucose 1-phosphate. Reaction R00955.
4. UDP-alpha-D-galactose <=> UDP-glucose. UDP-glucose <=> UDP-alpha-D-galactose (R00291, EC 5.1.3.2). Catalysed by UDP-glucose 4-epimerase: galE (G5S32_02835), galE (G5S32_19455).

Further reactions:
  UDP-alpha-D-galactose <=> UDP-alpha-D-galactofuranose (R00505, EC 5.4.99.9). Catalysed by UDP-galactopyranose mutase: glf (G5S32_13920).
  D-Tagatose 6-phosphate <=> D-Tagatose 1,6-bisphosphate. D-Tagatose 6-phosphate + ATP <=> D-Tagatose 1,6-bisphosphate + ADP (R03236, EC 2.7.1.11). Catalysed by 6-phosphofructokinase 1: pfkA (G5S32_00915).
  D-Tagatose 6-phosphate <=> D-Tagatose 1,6-bisphosphate. CTP + D-Tagatose 6-phosphate <=> CDP + D-Tagatose 1,6-bisphosphate (R03237, EC 2.7.1.11). Catalysed by 6-phosphofructokinase 1: pfkA.
  D-Tagatose 6-phosphate <=> D-Tagatose 1,6-bisphosphate. UTP + D-Tagatose 6-phosphate <=> UDP + D-Tagatose 1,6-bisphosphate (R03238, EC 2.7.1.11). Catalysed by 6-phosphofructokinase 1: pfkA.
  D-Tagatose 6-phosphate <=> D-Tagatose 1,6-bisphosphate. ITP + D-Tagatose 6-phosphate <=> IDP + D-Tagatose 1,6-bisphosphate (R03239, EC 2.7.1.11). Catalysed by 6-phosphofructokinase 1: pfkA.
  D-Galactose <=> D-Tagatose (R13545, EC 5.3.1.4). Catalysed by L-arabinose isomerase: araA (G5S32_14510).
  Lactose => alpha-D-Glucose + D-Galactose. Lactose + H2O <=> alpha-D-Glucose + D-Galactose (R01678, EC 3.2.1.23). Catalysed by beta-galactosidase: G5S32_07875.
  Galactan => D-Galactose. Galactan + H2O <=> D-Galactose + Galactan (R01105, EC 3.2.1.23). Catalysed by beta-galactosidase: G5S32_07875.
  Sucrose => D-Glucose + D-Fructose. Sucrose + H2O <=> D-Fructose + D-Glucose (R00801, EC 3.2.1.26). Catalysed by beta-fructofuranosidase: G5S32_09365.
  Raffinose => Melibiose. Raffinose + H2O <=> Melibiose + D-Fructose (R02410, EC 3.2.1.26). Catalysed by beta-fructofuranosidase: G5S32_09365.
  Stachyose => D-Gal alpha 1->6D-Gal alpha 1->6D-Glucose. Stachyose + H2O <=> D-Gal alpha 1->6D-Gal alpha 1->6D-Glucose + D-Fructose (R03635, EC 3.2.1.26). Catalysed by beta-fructofuranosidase: G5S32_09365.
  D-Glucose 1-phosphate <=> UDP-glucose. UTP + D-Glucose 1-phosphate <=> Diphosphate + UDP-glucose (R00289, EC 2.7.7.9). Catalysed by UTP--glucose-1-phosphate uridylyltransferase: galU (G5S32_13025).
  D-Glucose 1-phosphate <=> alpha-D-Glucose 6-phosphate (R00959, EC 5.4.2.2). Catalysed by phosphoglucomutase: pgm (G5S32_10445).

The pathway described above: Galactose metabolism - Vibrio ziniensis
KEGG pathway vzi00052
Class: Metabolism > Carbohydrate metabolism

Modules complete in this genome:
  Galactose degradation, Leloir pathway, galactose => alpha-D-glucose-1P (M00632)
  UDP-Gal biosynthesis, Gal => UDP-Gal (M00554)
  UDP-Galf biosynthesis, UDP-Glc => UDP-Galf (M01004)
